Organism: Tripterygium wilfordii
Source: MapMan bin assignment (PLAZA 5.0)

Aspartate oxidase (2):
TWI12G0896, TWI56G0328

Quinolinate synthase (2):
TWI39G0950, TWI23G1317

Quinolinate phosphoribosyl transferase (1):
TWI31G1405

MapMan bin: Coenzyme metabolism > NAD/NADP biosynthesis > de-novo pathway
Identifier: 7.9.1
Parent bin: Coenzyme metabolism > NAD/NADP biosynthesis
Child terms with annotated genes: Coenzyme metabolism > NAD/NADP biosynthesis > de-novo pathway > aspartate oxidase (2); Coenzyme metabolism > NAD/NADP biosynthesis > de-novo pathway > quinolinate synthase (2); Coenzyme metabolism > NAD/NADP biosynthesis > de-novo pathway > quinolinate phosphoribosyl transferase (1)
